5-phospho-alpha-D-ribose 1-diphosphate biosynthesis in Pedobacter puniceus

Class: Metabolic intermediate biosynthesis. Proteins placed by automatic annotation (unreviewed entries).

Sub-pathway: 5-phospho-alpha-D-ribose 1-diphosphate from D-ribose 5-phosphate (route I)
Step 1 of 1: ribose-phosphate diphosphokinase (EC 2.7.6.1). Genes: prs (GJJ64_12465, A0A7K0FPW9)
  D-ribose 5-phosphate + ATP = 5-phospho-alpha-D-ribose 1-diphosphate + AMP + H(+) [RHEA:15609]
